Tryptophan metabolism in unclassified Libanicoccus (metagenomic species pangenome msp_1596)
Subsystem of Gut microbiome atlas model msp_1596, a genome-scale metabolic model of unclassified Libanicoccus (metagenomic species pangenome msp_1596). It holds 4 reactions.
The model file names no subsystems; reactions are grouped by the subsystem or pathway that their identifiers have in BiGG, VMH, KEGG or MetaCyc, so a group may be only a fragment of its pathway.

reaction | equation | compartment | EC | gene rule | PMID
L-Tryotophan indole-lyase (deaminating) | H2O + L-Tryptophan -> NH3 + Pyruvate + indol | cytosol | 4.1.99.1 | - | -
L-Tryptophan:oxygen 2-oxidoreductase(decarboxylating) | O2 + L-Tryptophan -> H2O + CO2 + Indole-3-acetamide | cytosol | 1.13.12.3 | - | -
Indole-3-acetaldehyde:NAD+ oxidoreductase | H2O + NAD + Indoleacetaldehyde -> NADH + 2 H+ + Indoleacetate | cytosol | 1.2.1.3 | - | -
5-Hydroxyindoleacetaldehyde:NAD+ oxidoreductase | H2O + NAD + 5-Hydroxyindoleacetaldehyde -> NADH + 2 H+ + 5-Hydroxyindoleacetate | cytosol | 1.2.1.3 | - | -